Phosphatidylglycerol biosynthesis in Pediococcus pentosaceus ATCC 25745

Class: Phospholipid metabolism. Proteins placed by automatic annotation (unreviewed entries).

Sub-pathway: phosphatidylglycerol from CDP-diacylglycerol
Step 1 of 2: CDP-diacylglycerol--glycerol-3-phosphate 1-phosphatidyltransferase (EC 2.7.8.5). Genes: PEPE_1278 (Q03EQ3)
  a CDP-1,2-diacyl-sn-glycerol + sn-glycerol 3-phosphate = a 1,2-diacyl-sn-glycero-3-phospho-(1'-sn-glycero-3'-phosphate) + CMP + H(+) [RHEA:12593]
